MapMan bin: Photosynthesis > carbon dioxide-bicarbonate interconversion > alpha-type carbonic anhydrase
Species: Lupinus albus
Database: MapMan bin assignment (PLAZA 5.0)
Identifier: 1.5.1
Parent bin: Photosynthesis > carbon dioxide-bicarbonate interconversion

Genes assigned to this bin (4):
- Lalb_Chr20g0110461
- Lalb_Chr22g0359571
- Lalb_Chr06g0171871
- Lalb_Chr01g0017261
